One subsystem of Gut microbiome atlas model msp_0550, a genome-scale metabolic model of unclassified Lachnospiraceae (metagenomic species pangenome msp_0550): 7 reactions.
The model file names no subsystems; reactions are grouped by the subsystem or pathway that their identifiers have in BiGG, VMH, KEGG or MetaCyc, so a group may be only a fragment of its pathway.

1. acetaldehyde:NAD+ oxidoreductase (CoA-acetylating), EC 1.2.1.10
   NAD + CoA + Acetaldehyde => NADH + Acetyl-CoA + H+  (cytosol)

2. L-Phenylalanine:2-oxoglutarate aminotransferase, EC 2.6.1.1, 2.6.1.1, 2.6.1.9, 2.6.1.5, 2.6.1.57, 2.6.1.58, 2.6.1.9
   2-Oxoglutarate + L-Phenylalanine <=> L-Glutamate + Phenylpyruvate  (cytosol)

3. D-Phenylalanine:2-oxoglutarate aminotransferase, EC 2.6.1.21
   2-Oxoglutarate + D-Phenylalanine <=> Phenylpyruvate + D-Glutamate  (cytosol)

4. Succinyl-CoA:acetyl-CoA C-acyltransferase, EC 2.3.1.16, 2.3.1.174
   CoA + 3-Oxoadipyl-CoA => Acetyl-CoA + Succinyl-CoA  (cytosol)

5. S-Adenosyl-L-methionine:caffeoyl-CoA 3-O-methyltransferase, EC 2.1.1.104
   S-Adenosyl-L-methionine + Caffeoyl-CoA => S-Adenosyl-homocysteine + H+ + Feruloyl-CoA  (cytosol)

6. Phenylacetate:CoA ligase, EC 6.2.1.30
   ATP + CoA + PACT => PPi + AMP + Phenylacetyl-CoA  (cytosol)

7. (S)-3-hydroxyacyl-CoA:NAD+ oxidoreductase, EC 1.1.1.35
   NADH + H+ + 3-Oxoadipyl-CoA => NAD + (3S)-3-Hydroxyadipyl-CoA  (cytosol)

Subsystem: Phenylalanine metabolism